A KEGG organism pathway
Organism: Mucilaginibacter daejeonensis (Prokaryotes > Bacteria > Bacteroidota > Mucilaginibacter)
The steps and any description are KEGG's general ones. This genome's genes are matched to them by orthology.

Reactions:
* Selenate => Adenylyl selenate. ATP + Selenate <=> Diphosphate + Adenylyl selenate (R04929, EC 2.7.7.4). Catalysed by sulfate adenylyltransferase subunit 1: LLH06_05195; sulfate adenylyltransferase subunit 2: cysD (LLH06_05200).
* Se-Methyl-L-selenocysteine => Methaneselenol. Se-Methyl-L-selenocysteine + H2O <=> Pyruvate + Ammonia + Methaneselenol (R09366, EC 4.4.1.1). Catalysed by cystathionine gamma-lyase: LLH06_14645.
* L-Selenocysteine => L-Selenocystathionine. O-Phosphorylhomoserine + L-Selenocysteine <=> L-Selenocystathionine + Orthophosphate (R04944, EC 2.5.1.48). Catalysed by cystathionine gamma-synthase: LLH06_14000.
* Selenohomocysteine => L-Selenomethionine. Selenohomocysteine + 5-Methyltetrahydropteroyltri-L-glutamate <=> L-Selenomethionine + Tetrahydropteroyltri-L-glutamate (R09365, EC 2.1.1.13, 2.1.1.14). Catalysed by 5-methyltetrahydrofolate--homocysteine methyltransferase: metH (LLH06_01315); 5-methyltetrahydropteroyltriglutamate--homocysteine methyltransferase: metE (LLH06_04320).
* L-Selenomethionine => Methaneselenol. L-Selenomethionine + H2O <=> Methaneselenol + Ammonia + 2-Oxobutanoate (R04770, EC 4.4.1.1). Catalysed by cystathionine gamma-lyase: LLH06_14645.
* L-Selenomethionine => Selenomethionyl-tRNA(Met). ATP + L-Selenomethionine + tRNA(Met) <=> AMP + Diphosphate + Selenomethionyl-tRNA(Met) (R04773, EC 6.1.1.10). Catalysed by methionyl-tRNA synthetase: metG (LLH06_00995).
* L-Selenocysteine => L-Selenocystathionine. O-Succinyl-L-homoserine + L-Selenocysteine <=> L-Selenocystathionine + Succinate (R04946, EC 2.5.1.48). Catalysed by cystathionine gamma-synthase: LLH06_14000.
* Selenite => Hydrogen selenide. Hydrogen selenide + 3 NADP+ + 3 H2O <=> Selenite + 3 NADPH + 5 H+ (R03596, EC 1.8.1.9). Catalysed by thioredoxin reductase (NADPH): trxB (LLH06_16400), LLH06_09040.
* Methylselenic acid => Methaneselenol. 2 NADPH + 2 H+ + Methylselenic acid <=> 2 NADP+ + 2 H2O + Methaneselenol (R09372, EC 1.8.1.9). Catalysed by thioredoxin reductase (NADPH): trxB, LLH06_09040.

The pathway described above: Selenocompound metabolism - Mucilaginibacter daejeonensis
KEGG pathway mdj00450
Class: Metabolism > Metabolism of other amino acids
